Organism: Olea europaea
Source: MapMan bin assignment (PLAZA 5.0)

Genes assigned to this bin (3):
- Oeu002069.1
- Oeu022058.1
- Oeu051283.1

MapMan bin: External stimuli response > light > UV-A/blue light > zeitlupe-mediated photoperception > regulator protein (GIGANTEA)
Identifier: 26.1.2.3.2
Parent bin: External stimuli response > light > UV-A/blue light > zeitlupe-mediated photoperception
